Fatty Acid Degradation in Luteimonas mephitis DSM 12574
Subsystem of EMBL GEMs Luteimonas mephitis DSM 12574, a genome-scale metabolic model of Luteimonas mephitis DSM 12574. It holds 3 reactions and 3 genes.
The model file names no subsystems; reactions are grouped by the subsystem or pathway that their identifiers have in BiGG, VMH, KEGG or MetaCyc, so a group may be only a fragment of its pathway.

1. Acyl-CoA dehydrogenase (butanoyl-CoA) (ACOAD1), EC 1.3.99.2
   Crotonoyl-CoA + H+ + NADH -> Butanoyl-CoA + NAD+  (cytosol)
   Genes: WP_027080353.1

2. Acyl-CoA dehydrogenase (hexanoyl-CoA) (ACOAD2), EC 1.3.1.44
   H+ + Trans-Hex-2-enoyl-CoA + NADH -> Hexanoyl-CoA (n-C6:0CoA) + NAD+  (cytosol)
   Genes: WP_027079203.1 or WP_027080353.1

3. Fatty acid  CoA ligase  tetradecanoate (FACOAL140)
   ATP + CoA + Tetradecanoate (n-C14:0) -> AMP + Diphosphate + Tetradecanoyl-CoA (n-C14:0CoA)  (cytosol)
   Genes: WP_027081199.1

Genes: WP_027080353.1, WP_027079203.1, WP_027081199.1